Thiamine metabolism - Tenacibaculum jejuense
KEGG pathway tje00730
Organism: Tenacibaculum jejuense (Prokaryotes > Bacteria > Bacteroidota > Tenacibaculum)
Projected from a reference pathway through KEGG orthologs, so not all of it need apply to this organism.
Class: Metabolism > Metabolism of cofactors and vitamins

Thiamine biosynthesis, prokaryotes, AIR (+ DXP/tyrosine) => TMP/TPP (module M00127, partly present):
(1) Sulfur-carrier protein => Adenylyl-[sulfur-carrier protein]. Reaction R07459. No gene is listed for this step.
(2) Adenylyl-[sulfur-carrier protein] => Thiocarboxy-[sulfur-carrier protein]. Reaction R07461. No gene is listed for this step.
(3) New starting compound: L-Tyrosine => Iminoglycine. L-Tyrosine + S-Adenosyl-L-methionine + Reduced acceptor <=> Iminoglycine + 4-Cresol + 5'-Deoxyadenosine + L-Methionine + Acceptor (R10246, EC 4.1.99.19). Catalysed by 2-iminoacetate synthase: thiH (TJEJU_3383).
(4) 1-Deoxy-D-xylulose 5-phosphate + Iminoglycine + Thiocarboxy-[sulfur-carrier protein] => 2-[(2R,5Z)-2-Carboxy-4-methylthiazol-5(2H)-ylidene]ethyl phosphate. 1-Deoxy-D-xylulose 5-phosphate + Iminoglycine + Thiocarboxy-[sulfur-carrier protein] <=> 2-[(2R,5Z)-2-Carboxy-4-methylthiazol-5(2H)-ylidene]ethyl phosphate + Sulfur-carrier protein + 2 H2O (R10247, EC 2.8.1.10). Catalysed by thiazole synthase: thiG (TJEJU_3385).
(5) 2-[(2R,5Z)-2-Carboxy-4-methylthiazol-5(2H)-ylidene]ethyl phosphate => 2-(2-Carboxy-4-methylthiazol-5-yl)ethyl phosphate. Reaction R09977. No gene is listed for this step.
(6) New starting compound: Aminoimidazole ribotide => 4-Amino-2-methyl-5-(phosphooxymethyl)pyrimidine. Aminoimidazole ribotide + S-Adenosyl-L-methionine <=> 4-Amino-2-methyl-5-(phosphooxymethyl)pyrimidine + 5'-Deoxyadenosine + L-Methionine + Formate + CO (R03472, EC 4.1.99.17). Catalysed by phosphomethylpyrimidine synthase: thiC (TJEJU_3390).
(7) 4-Amino-2-methyl-5-(phosphooxymethyl)pyrimidine => 4-Amino-5-hydroxymethyl-2-methylpyrimidine diphosphate. ATP + 4-Amino-2-methyl-5-(phosphooxymethyl)pyrimidine <=> ADP + 4-Amino-5-hydroxymethyl-2-methylpyrimidine diphosphate (R04509, EC 2.7.4.7). Catalysed by hydroxymethylpyrimidine/phosphomethylpyrimidine kinase: TJEJU_3388.
(8) 4-Amino-5-hydroxymethyl-2-methylpyrimidine diphosphate + 2-(2-Carboxy-4-methylthiazol-5-yl)ethyl phosphate => Thiamin monophosphate. 4-Amino-5-hydroxymethyl-2-methylpyrimidine diphosphate + 2-(2-Carboxy-4-methylthiazol-5-yl)ethyl phosphate <=> Thiamin monophosphate + Diphosphate + CO2 (R10712, EC 2.5.1.3). Catalysed by thiamine-phosphate pyrophosphorylase: thiE (TJEJU_3386), TJEJU_3389.
(9) Thiamin monophosphate => Thiamin diphosphate. ATP + Thiamin monophosphate <=> ADP + Thiamin diphosphate (R00617, EC 2.7.4.16). Catalysed by thiamine-monophosphate kinase: thiL (TJEJU_0435).

Thiamine salvage pathway, HMP/HET => TMP (module M00899, partly present):
(1) 5-(2-Hydroxyethyl)-4-methylthiazole => 4-Methyl-5-(2-phosphooxyethyl)thiazole. Reaction R04448. No gene is listed for this step.
(2) New starting compound: 4-Amino-5-hydroxymethyl-2-methylpyrimidine => 4-Amino-2-methyl-5-(phosphooxymethyl)pyrimidine. ATP + 4-Amino-5-hydroxymethyl-2-methylpyrimidine <=> ADP + 4-Amino-2-methyl-5-(phosphooxymethyl)pyrimidine (R03471, EC 2.7.1.49). Catalysed by hydroxymethylpyrimidine/phosphomethylpyrimidine kinase: TJEJU_3388.
(3) 4-Amino-2-methyl-5-(phosphooxymethyl)pyrimidine => 4-Amino-5-hydroxymethyl-2-methylpyrimidine diphosphate. Reaction R04509 (TJEJU_3388), as in step 7 of module M00127.
(4) 4-Amino-5-hydroxymethyl-2-methylpyrimidine diphosphate + 4-Methyl-5-(2-phosphooxyethyl)thiazole => Thiamin monophosphate. 4-Amino-5-hydroxymethyl-2-methylpyrimidine diphosphate + 4-Methyl-5-(2-phosphooxyethyl)thiazole <=> Diphosphate + Thiamin monophosphate (R03223, EC 2.5.1.3). Catalysed by thiamine-phosphate pyrophosphorylase: thiE, TJEJU_3389.

Further reactions:
* Thiamin monophosphate => Thiamine. Thiamin monophosphate + H2O <=> Thiamine + Orthophosphate (R02135, EC 3.1.3.1, 3.1.3.100). Catalysed by alkaline phosphatase: phoA (TJEJU_0952); ribosome biogenesis GTPase / thiamine phosphate phosphatase: rsgA (TJEJU_3686).
* Thiamin diphosphate => Thiamin monophosphate. Thiamin diphosphate + H2O <=> Thiamin monophosphate + Orthophosphate (R00615, EC 3.6.1.-). Catalysed by ribosome biogenesis GTPase / thiamine phosphate phosphatase: rsgA.
* Thiamin diphosphate => Thiamin triphosphate. Thiamin diphosphate + ADP <=> Thiamin triphosphate + AMP (R11319, EC 2.7.4.3). Catalysed by adenylate kinase: TJEJU_0037, adk (TJEJU_1093).
* D-Glyceraldehyde 3-phosphate + Pyruvate => 1-Deoxy-D-xylulose 5-phosphate. Pyruvate + D-Glyceraldehyde 3-phosphate <=> 1-Deoxy-D-xylulose 5-phosphate + CO2 (R05636, EC 2.2.1.7). Catalysed by 1-deoxy-D-xylulose-5-phosphate synthase: dxs (TJEJU_0192).
* [Enzyme]-cysteine + L-Cysteine => [Enzyme]-S-sulfanylcysteine. [Enzyme]-cysteine + L-Cysteine <=> [Enzyme]-S-sulfanylcysteine + L-Alanine (R07460, EC 2.8.1.7). Catalysed by cysteine desulfurase: iscS (TJEJU_1501).
